One subsystem of KBase model GCF_000015145.1, a genome-scale metabolic model of Hyperthermus butylicus DSM 5456: 12 reactions and 14 genes.
The model file names no subsystems; reactions are grouped by the subsystem or pathway that their identifiers have in BiGG, VMH, KEGG or MetaCyc, so a group may be only a fragment of its pathway.

- ATP + CoA + Acetate <=> ADP + Phosphate + Acetyl-CoA in the cytosol. Acetate:CoA ligase (ADP-forming) (EC 6.2.1.13), encoded by (HBUT_RS05200 and HBUT_RS06985) or (HBUT_RS00785 and HBUT_RS06990).
- ATP + Pyruvate <=> ADP + Phosphoenolpyruvate + H+ in the cytosol. ATP:pyruvate 2-O-phosphotransferase (EC 2.7.1.40), encoded by pyk [HBUT_RS05150].
- Oxaloacetate + GTP <=> CO2 + GDP + Phosphoenolpyruvate in the cytosol. GTP:oxaloacetate carboxy-lyase (adding GTP;phosphoenolpyruvate-forming) (EC 4.1.1.32), encoded by HBUT_RS07550.
- 2-Phospho-D-glycerate <=> H2O + Phosphoenolpyruvate in the cytosol. 2-phospho-D-glycerate hydro-lyase (phosphoenolpyruvate-forming) (EC 4.2.1.11), encoded by eno [HBUT_RS04785].
- beta-D-Glucose 6-phosphate <=> D-fructose-6-phosphate in the cytosol. beta-D-Glucose 6-phosphate ketol-isomerase (EC 5.3.1.9), encoded by HBUT_RS07560.
- 2-Phospho-D-glycerate <=> 3-Phosphoglycerate in the cytosol. 2-Phospho-D-glycerate 2,3-phosphomutase (EC 5.4.2.1, 5.4.2.11, 5.4.2.12), encoded by HBUT_RS06240.
- ATP + 3-Phosphoglycerate <=> ADP + 1,3-Bisphospho-D-glycerate in the cytosol. ATP:3-phospho-D-glycerate 1-phosphotransferase (EC 2.7.2.3), encoded by HBUT_RS04930.
- NAD + Phosphate + Glyceraldehyde3-phosphate <=> NADH + H+ + 1,3-Bisphospho-D-glycerate in the cytosol. D-Glyceraldehyde-3-phosphate:NAD+ oxidoreductase(phosphorylating) (EC 1.2.1.12, 1.2.1.59), encoded by HBUT_RS04925.
- H2O + 1,3-Bisphospho-D-glycerate => Phosphate + H+ + 3-Phosphoglycerate in the cytosol. 3-Phospho-D-glyceroyl phosphate phosphohydrolase (EC 3.6.1.7), encoded by HBUT_RS07740.
- NADPH + H+ + 1,3-Bisphospho-D-glycerate => NADP + Phosphate + Glyceraldehyde3-phosphate in the cytosol. D-Glyceraldehyde-3-phosphate:NADP+ oxidoreductase(phosphorylating) (EC 1.2.1.13, 1.2.1.59), encoded by HBUT_RS04925.
- Glyceraldehyde3-phosphate <=> Glycerone-phosphate in the cytosol. D-glyceraldehyde-3-phosphate aldose-ketose-isomerase (EC 5.3.1.1), encoded by tpiA [HBUT_RS04955].
- Pyruvate + TPP + H+ => CO2 + 2-Hydroxyethyl-ThPP in the cytosol. pyruvate:thiamin diphosphate acetaldehydetransferase (decarboxylating) (EC 1.2.4.1, 2.2.1.6, 4.1.1.1), encoded by HBUT_RS06720.

Genes: HBUT_RS05200, HBUT_RS06985, HBUT_RS00785, HBUT_RS06990, pyk, HBUT_RS04925, HBUT_RS07550, HBUT_RS07560, tpiA, HBUT_RS04930, HBUT_RS06240, HBUT_RS07740, HBUT_RS06720, eno

Subsystem: Glycolysis / Gluconeogenesis